Fluorobenzoate degradation - Rhodococcus qingshengii
KEGG pathway rqi00364
Organism: Rhodococcus qingshengii (Prokaryotes > Bacteria > Actinomycetota > Rhodococcus)
Projected from a reference pathway through KEGG orthologs, so not all of it need apply to this organism.
Class: Metabolism > Xenobiotics biodegradation and metabolism

## Reactions
  2-Bromomaleylacetate => 2-Maleylacetate. 2-Bromomaleylacetate + NADH + H+ <=> 2-Maleylacetate + NAD+ + Bromide (R07781, EC 1.3.1.32). Catalysed by maleylacetate reductase: C1M55_04350, C1M55_29715.
  Bromoxynil => 3,5-Dibromo-4-hydroxybenzamide. Bromoxynil + H2O <=> 3,5-Dibromo-4-hydroxybenzamide (R07780, EC 4.2.1.84). Catalysed by nitrile hydratase subunit alpha: nthA (C1M55_30330); nitrile hydratase subunit beta: nthB (C1M55_30335).
  2-Fluorobenzoate => 2-Fluorocyclohexadiene-cis,cis-1,2-diol-1-carboxylate. 2-Fluorobenzoate + NADH + H+ + Oxygen <=> 2-Fluorocyclohexadiene-cis,cis-1,2-diol-1-carboxylate + NAD+ (R08100, EC 1.14.12.10). Catalysed by benzoate/toluate 1,2-dioxygenase subunit alpha: benA (C1M55_27395); benzoate/toluate 1,2-dioxygenase subunit beta: benB (C1M55_27400); benzoate/toluate 1,2-dioxygenase reductase component: C1M55_27405.
  2-Fluorobenzoate => 6-Fluorocyclohexadiene-cis,cis-1,2-diol-1-carboxylate. 2-Fluorobenzoate + NADH + H+ + Oxygen <=> 6-Fluorocyclohexadiene-cis,cis-1,2-diol-1-carboxylate + NAD+ (R08101, EC 1.14.12.10). Catalysed by benzoate/toluate 1,2-dioxygenase subunit alpha: benA; benzoate/toluate 1,2-dioxygenase subunit beta: benB; benzoate/toluate 1,2-dioxygenase reductase component: C1M55_27405.
  3-Fluorocatechol => 2-Fluoro-cis,cis-muconate. 3-Fluorocatechol + Oxygen <=> 2-Fluoro-cis,cis-muconate (R08114, EC 1.13.11.1). Catalysed by catechol 1,2-dioxygenase: catA (C1M55_27370).
  5-Fluoromuconolactone => 2-Maleylacetate. 5-Fluoromuconolactone + H2O <=> 2-Maleylacetate + Hydrofluoric acid (R08120, EC 3.1.1.45). Catalysed by carboxymethylenebutenolidase: C1M55_01570, C1M55_26690, C1M55_27540.
  4-Fluorocatechol => 3-Fluoro-cis,cis-muconate. 4-Fluorocatechol + Oxygen <=> 3-Fluoro-cis,cis-muconate (R08115, EC 1.13.11.1). Catalysed by catechol 1,2-dioxygenase: catA.
  3-Fluoro-cis,cis-muconate <=> 4-Fluoromuconolactone (R08116, EC 5.5.1.1). Catalysed by muconate cycloisomerase: C1M55_27365.
  4-Fluoromuconolactone => 2-Maleylacetate. 4-Fluoromuconolactone + H2O <=> 2-Maleylacetate + Hydrofluoric acid (R08121, EC 3.1.1.45). Catalysed by carboxymethylenebutenolidase: C1M55_01570, C1M55_26690, C1M55_27540.
  3-Fluorobenzoate => 3-Fluorocyclohexadiene-cis,cis-1,2-diol-1-carboxylate. 3-Fluorobenzoate + NADH + Oxygen + H+ <=> 3-Fluorocyclohexadiene-cis,cis-1,2-diol-1-carboxylate + NAD+ (R08108, EC 1.14.12.10). Catalysed by benzoate/toluate 1,2-dioxygenase subunit alpha: benA; benzoate/toluate 1,2-dioxygenase subunit beta: benB; benzoate/toluate 1,2-dioxygenase reductase component: C1M55_27405.
  3-Fluorocyclohexadiene-cis,cis-1,2-diol-1-carboxylate => 3-Fluorocatechol. 3-Fluorocyclohexadiene-cis,cis-1,2-diol-1-carboxylate + NAD+ <=> 3-Fluorocatechol + NADH + CO2 + H+ (R08111, EC 1.3.1.25). Catalysed by dihydroxycyclohexadiene carboxylate dehydrogenase: benD (C1M55_27410).
  3-Fluorobenzoate => 5-Fluorocyclohexadiene-cis,cis-1,2-diol-1-carboxylate. 3-Fluorobenzoate + NADH + H+ + Oxygen <=> 5-Fluorocyclohexadiene-cis,cis-1,2-diol-1-carboxylate + NAD+ (R08109, EC 1.14.12.10). Catalysed by benzoate/toluate 1,2-dioxygenase subunit alpha: benA; benzoate/toluate 1,2-dioxygenase subunit beta: benB; benzoate/toluate 1,2-dioxygenase reductase component: C1M55_27405.
  5-Fluorocyclohexadiene-cis,cis-1,2-diol-1-carboxylate => 4-Fluorocatechol. 5-Fluorocyclohexadiene-cis,cis-1,2-diol-1-carboxylate + NAD+ <=> 4-Fluorocatechol + NADH + CO2 + H+ (R08112, EC 1.3.1.25). Catalysed by dihydroxycyclohexadiene carboxylate dehydrogenase: benD.
  4-Fluorobenzoate => 4-Fluorocyclohexadiene-cis,cis-1,2-diol-1-carboxylate. 4-Fluorobenzoate + NADH + H+ + Oxygen <=> 4-Fluorocyclohexadiene-cis,cis-1,2-diol-1-carboxylate + NAD+ (R08110, EC 1.14.12.10). Catalysed by benzoate/toluate 1,2-dioxygenase subunit alpha: benA; benzoate/toluate 1,2-dioxygenase subunit beta: benB; benzoate/toluate 1,2-dioxygenase reductase component: C1M55_27405.
  4-Fluorocyclohexadiene-cis,cis-1,2-diol-1-carboxylate => 4-Fluorocatechol. 4-Fluorocyclohexadiene-cis,cis-1,2-diol-1-carboxylate + NAD+ <=> 4-Fluorocatechol + NADH + CO2 + H+ (R08113, EC 1.3.1.25). Catalysed by dihydroxycyclohexadiene carboxylate dehydrogenase: benD.
